A KEGG organism pathway
Organism: Chryseobacterium indologenes (Prokaryotes > Bacteria > Bacteroidota > Chryseobacterium)
Genes are placed on KEGG's reference pathway by orthology. The organism may not use every step.

Interactions and regulation (reference wiring, genes placed by orthology):
- Key: -> activation, -| inhibition, => induced expression, =| repressed expression, --- binding, -+- dissociation, ..> indirect effect, -/- lost interaction, ... state change.
- Lipopolysaccharide is linked to CEQ15_19900 [wzm] (relation type not given)
- Lipoprotein is linked to the complex of CEQ15_05200 [lolD] + CEQ15_12620 [lolC_E_F]/CEQ15_21950 [lolC_E_F] (relation type not given)
- Lipopolysaccharide is linked to the complex of lptB + CEQ15_19445 [lptG] + CEQ15_05715 [lptF] (relation type not given)
- Betaine/Choline/L-Proline is linked to the complex of CEQ15_00055 [proV] + CEQ15_00050 [proW] + CEQ15_00045 [proX] (relation type not given)
- Betaine/Choline/L-Proline is linked to the complex of CEQ15_10615 [opuA] + CEQ15_10610 [opuC] (relation type not given)
- D-Methionine is linked to the complex of metN + CEQ15_11100 [metI] + metQ (relation type not given)
- Phospholipid is linked to the complex of CEQ15_09010 [mlaF]/CEQ15_17105 [mlaF] + CEQ15_09005 [mlaE]/CEQ15_17100 [mlaE] + CEQ15_09015 [mlaD]/CEQ15_17045 [mlaD] (relation type not given)

Genes:
- CEQ15_00045: glycine/betaine ABC transporter [K02002]
- CEQ15_00050: glycine/betaine ABC transporter [K02001]
- CEQ15_00055: glycine betaine/L-proline ABC transporter ATP-binding protein [K02000; EC 7.6.2.9]
- CEQ15_10610: ABC transporter permease [K05845]
- CEQ15_10615: ABC transporter ATP-binding protein [K05847; EC 7.6.2.9]
- CEQ15_09015: MCE family protein [K02067]
- CEQ15_17045: MCE family protein [K02067]
- CEQ15_09005: ABC transporter permease [K02066]
- CEQ15_17100: ABC transporter permease [K02066]
- CEQ15_09010: ABC transporter ATP-binding protein [K02065]
- CEQ15_17105: ABC transporter ATP-binding protein [K02065]
- metQ (CEQ15_11105): MetQ/NlpA family lipoprotein [K02073]
- CEQ15_11100: D-methionine ABC transporter permease MetI [K02072]
- metN (CEQ15_11095): DL-methionine transporter ATP-binding subunit [K02071]
- CEQ15_19900: ABC transporter permease [K09690]
- CEQ15_12925: ABC transporter ATP-binding protein [K20459]
- CEQ15_12620: ABC transporter permease [K09808]
- CEQ15_21950: ABC transporter permease [K09808]
- CEQ15_05200: ABC transporter ATP-binding protein [K09810; EC 7.6.2.-]
- CEQ15_05715: YjgP/YjgQ family permease [K07091]
- CEQ15_19445: YjgP/YjgQ family permease [K11720]
- lptB (CEQ15_13320): LPS export ABC transporter ATP-binding protein [K06861; EC 7.5.2.5]
- CEQ15_01800: ABC transporter permease [K09811]
- CEQ15_16025: phosphonate ABC transporter ATP-binding protein [K09812]
- CEQ15_19485: ABC transporter ATP-binding protein [K11085; EC 7.5.2.6]
- CEQ15_15885: ABC transporter ATP-binding protein [K18889]
- CEQ15_15360: ABC transporter ATP-binding protein [K18890]

This pathway is ABC transporters - Chryseobacterium indologenes.
KEGG pathway cio02010
Class: Environmental Information Processing > Membrane transport

The ATP-binding cassette (ABC) transporters form one of the largest known protein families, and are widespread in bacteria, archaea, and eukaryotes. They couple ATP hydrolysis to active transport of a wide variety of substrates such as ions, sugars, lipids, sterols, peptides, proteins, and drugs. The structure of a prokaryotic ABC transporter usually consists of three components; typically two integral membrane proteins each having six transmembrane segments, two peripheral proteins that bind and hydrolyze ATP, and a periplasmic (or lipoprotein) substrate-binding protein. Many of the genes for the three components form operons as in fact observed in many bacterial and archaeal genomes. On the other hand, in a typical eukaryotic ABC transporter, the membrane spanning protein and the ATP-binding protein are fused, forming a multi-domain protein with the membrane-spanning domain (MSD) and the nucleotide-binding domain (NBD).
